Reactions with no subsystem in Bartonella ancashensis 20 00
Subsystem of EMBL GEMs Bartonella ancashensis 20 00, a genome-scale metabolic model of Bartonella ancashensis 20 00. It holds 7 reactions and 5 genes.

1. L-alanine dehydrogenase, EC 1.4.1.1
   H+ + NADH + Ammonium + Pyruvate → L-Alanine + H2O + NAD+  (cytosol)

2. Biomass reaction
   0.000215957 10-Formyltetrahydrofolate + 0.497466 L-Alanine + 0.000215957 S-Adenosyl-L-methionine + 0.286451 L-Arginine + 0.233442 L-Asparagine + 0.233442 L-Aspartate + 52.4155 ATP + 0.00504062 Calcium + 0.00504062 Chloride + 0.000557809 CoA + 9.68419e-05 Co2+ + 0.129292 CTP + 0.000686609 Cu2+ + 0.0886878 L-Cysteine + 0.0253397 DATP + 0.0261638 DCTP + 0.0261638 DGTP + 0.0253397 DTTP + 0.000215957 FAD + 0.00650293 Fe2+ + 0.00756142 Fe3+ + 0.254849 L-Glutamine + 0.254849 L-Glutamate + 0.59329 Glycine + 0.208303 GTP + 47.0666 H2O + 0.0917461 L-Histidine + 0.281354 L-Isoleucine + 0.189029 Potassium + 0.436303 L-Leucine + 0.332324 L-Lysine + 0.148832 L-Methionine + 0.00840103 Magnesium + 0.000215957 5,10-Methylenetetrahydrofolate + 0.000669178 Mn2+ + 9.68419e-05 Menaquinol 8 + 0.00177318 NAD+ + 0.000432883 NADP+ + 0.179414 L-Phenylalanine + 0.214074 L-Proline + 0.000215957 Pyridoxal 5'-phosphate + 0.000215957 Riboflavin + 0.208977 L-Serine + 0.004201 Sulfate + 0.000215957 5,6,7,8-Tetrahydrofolate + 0.000215957 Thiamine diphosphate + 0.245675 L-Threonine + 0.0550478 L-Tryptophan + 0.133541 L-Tyrosine + 0.0968419 Undecaprenyl-diphospho-N-acetylmuramoyl-(N-acetylglucosamine)-L-ala-D-glu-meso-2,6-diaminopimeloyl-D-ala-D-ala + 0.139553 UTP + 0.409798 L-Valine + 0.000330231 Zinc → 52.2462 ADP + 52.2462 H+ + 52.242 Phosphate + 0.749462 Diphosphate  (cytosol)

3. Glutaredoxin reductase, EC 1.8.4.2
   Glutaredoxin (oxidized) + 2 Reduced glutathione → Glutaredoxin (reduced) + Oxidized glutathione  (cytosol)
   Genes: WP_053944241.1 or WP_053944534.1

4. SCYSSL
   2 Reduced glutathione + S-Sulfo-L-cysteine ⇌ L-Cysteine + Oxidized glutathione + H+ + Sulfite  (cytosol)

5. IMP cyclohydrolase, EC 3.5.4.10
   5-Formamido-1-(5-phospho-D-ribosyl)imidazole-4-carboxamide → H2O + IMP  (cytosol)
   Genes: WP_053943823.1

6. Acetohydroxy acid isomeroreductase, EC 1.1.1.86
   (S)-2-Acetolactate + H+ + NADPH → (R)-2,3-Dihydroxy-3-methylbutanoate + NADP+  (cytosol)
   Genes: WP_053944164.1

7. Phosphoglycerate kinase
   3-Phospho-D-glyceroyl phosphate + ADP ⇌ 3-Phospho-D-glycerate + ATP  (cytosol)
   Genes: WP_053943773.1

Genes: WP_053944241.1, WP_053944534.1, WP_053943823.1, WP_053944164.1, WP_053943773.1